MapMan bin: Protein homeostasis > ubiquitin-proteasome system > membrane-associated protein degradation > CDC48-NPL4-UFD1 chaperone complex
Species: Avicennia marina
Database: MapMan bin assignment (PLAZA 5.0)
Identifier: 19.2.4.1
Parent bin: Protein homeostasis > ubiquitin-proteasome system > membrane-associated protein degradation
Child terms with annotated genes: Protein homeostasis > ubiquitin-proteasome system > membrane-associated protein degradation > CDC48-NPL4-UFD1 chaperone complex > platform ATPase component CDC48 (9); Protein homeostasis > ubiquitin-proteasome system > membrane-associated protein degradation > CDC48-NPL4-UFD1 chaperone complex > component UFD1 (2); Protein homeostasis > ubiquitin-proteasome system > membrane-associated protein degradation > CDC48-NPL4-UFD1 chaperone complex > component NPL4 (2)

Protein homeostasis > ubiquitin-proteasome system > membrane-associated protein degradation > CDC48-NPL4-UFD1 chaperone complex > platform ATPase component CDC48 (9):
- MSTRG.26696
- MSTRG.13451
- MSTRG.18685
- MSTRG.376
- MSTRG.8146
- MSTRG.4359
- MSTRG.12334
- MSTRG.21099
- MSTRG.17778

Protein homeostasis > ubiquitin-proteasome system > membrane-associated protein degradation > CDC48-NPL4-UFD1 chaperone complex > component UFD1 (2):
MSTRG.20038, MSTRG.16853

Protein homeostasis > ubiquitin-proteasome system > membrane-associated protein degradation > CDC48-NPL4-UFD1 chaperone complex > component NPL4 (2):
- MSTRG.8371
- MSTRG.27268
